L-proline biosynthesis in Syntrophomonas wolfei subsp. wolfei str. Goettingen G311

Class: Amino-acid biosynthesis. Proteins placed by automatic annotation (unreviewed entries).

Sub-pathway: L-glutamate 5-semialdehyde from L-glutamate
Step 1 of 2: glutamate 5-kinase (EC 2.7.2.11). Genes: proB (Swol_1608, Q0AWJ5)
  L-glutamate + ATP = L-glutamyl 5-phosphate + ADP [RHEA:14877]

Sub-pathway: L-proline from L-glutamate 5-semialdehyde
Step 1 of 1: pyrroline-5-carboxylate reductase (EC 1.5.1.2). Genes: proC (Swol_0955, Q0AYD4)
  L-proline + NADP(+) = (S)-1-pyrroline-5-carboxylate + NADPH + 2 H(+) [RHEA:14109]
  L-proline + NAD(+) = (S)-1-pyrroline-5-carboxylate + NADH + 2 H(+) [RHEA:14105]
